Tricarboxylic acid cycle in Mycolicibacterium peregrinum

Class: Carbohydrate metabolism. Proteins placed by automatic annotation (unreviewed entries).

Sub-pathway: succinyl-CoA from 2-oxoglutarate (dehydrogenase route)
Step 1 of 1: dihydrolipoyllysine-residue succinyltransferase (EC 2.3.1.61); oxoglutarate dehydrogenase (succinyl-transferring) (EC 1.2.4.2); 2-hydroxy-3-oxoadipate synthase (EC 2.2.1.5); 2-oxoglutarate decarboxylase (EC 4.1.1.71). Genes: EJD98_24220 (A0A1X2B3C6)
  N(6)-[(R)-dihydrolipoyl]-L-lysyl-[protein] + succinyl-CoA = N(6)-[(R)-S(8)-succinyldihydrolipoyl]-L-lysyl-[protein] + CoA [RHEA:15213]
  N(6)-[(R)-lipoyl]-L-lysyl-[protein] + 2-oxoglutarate + H(+) = N(6)-[(R)-S(8)-succinyldihydrolipoyl]-L-lysyl-[protein] + CO2 [RHEA:12188]
  glyoxylate + 2-oxoglutarate + H(+) = 2-hydroxy-3-oxoadipate + CO2 [RHEA:14341]
  2-oxoglutarate + H(+) = succinate semialdehyde + CO2 [RHEA:10524]

Sub-pathway: succinate from succinyl-CoA (ligase route)
Step 1 of 1: succinate--CoA ligase (ADP-forming) (EC 6.2.1.5); succinate--CoA ligase (GDP-forming) (EC 6.2.1.4). Genes: sucD (EJD98_29220, A0A1A0R948), sucC (EJD98_29225, A0A1X2ATQ8)
  succinate + ATP + CoA = succinyl-CoA + ADP + phosphate [RHEA:17661]
  GTP + succinate + CoA = succinyl-CoA + GDP + phosphate [RHEA:22120]

Sub-pathway: fumarate from succinate (eukaryal route)
Step 1 of 1: succinate dehydrogenase (EC 1.3.5.1). Genes: EJD98_20785 (A0A1A0WDU5)
  a quinone + succinate = fumarate + a quinol [RHEA:40523]

Sub-pathway: (S)-malate from fumarate
Step 1 of 1: fumarate hydratase (EC 4.2.1.2). Genes: fumC (EJD98_26065, A0A1A0W2T9)
  (S)-malate = fumarate + H2O [RHEA:12460]

Sub-pathway: oxaloacetate from (S)-malate (quinone route)
Step 1 of 1: malate dehydrogenase (quinone) (EC 1.1.5.4). Genes: mqo (EJD98_08115, A0A1A1Z0V2)
  (S)-malate + a quinone = a quinol + oxaloacetate [RHEA:46012]

Sub-pathway: isocitrate from oxaloacetate
Step 1 of 2: citrate synthase (unknown stereospecificity) (EC 2.3.3.16); citrate (Si)-synthase (EC 2.3.3.1). Genes: EJD98_19810 (A0A1X2BF61), EJD98_06805 (A0A4Z0HYE7)
  oxaloacetate + acetyl-CoA + H2O = citrate + CoA + H(+) [RHEA:16845]
Step 2 of 2: aconitate hydratase (EC 4.2.1.3); 2-methylisocitrate dehydratase (EC 4.2.1.99). Genes: EJD98_11985 (A0A4Z0HT43)
  citrate = D-threo-isocitrate [RHEA:10336]
  (2S,3R)-3-hydroxybutane-1,2,3-tricarboxylate = 2-methyl-cis-aconitate + H2O [RHEA:17941]

Not placed at a step:
Other members. Genes: EJD98_19895 (A0A4Z0HUV6)
